Phytohormone action > abscisic acid > conjugation and degradation
Brassica napus, MapMan bin assignment (PLAZA 5.0)

Identifier: 11.1.3
Parent bin: Phytohormone action > abscisic acid
Child terms with annotated genes: Phytohormone action > abscisic acid > conjugation and degradation > abscisic acid UDP-glycosyltransferase (19); Phytohormone action > abscisic acid > conjugation and degradation > abscisic acid hydroxylase (17)

Phytohormone action > abscisic acid > conjugation and degradation > abscisic acid UDP-glycosyltransferase (19):
- A01p22280
- A01p33140
- A03p42460
- A03p42470
- A03p42480
- A05p26960
- A05p26970
- A05p26990
- A05p27000
- C01p27820
- C01p42430
- C03p51990
- C03p52000
- C03p52040
- C04p57610
- C05p41610
- C05p41620
- C05p41650
- C07p47080

Phytohormone action > abscisic acid > conjugation and degradation > abscisic acid hydroxylase (17):
- A03p51780
- C01p13260
- A02p29060
- A05p30330
- C07p50320
- A01p11210
- C05p45880
- C09p27710
- C04p58200
- C02p46160
- A04p22100
- C07p28390
- C03p50240
- A06p46670
- C04p21860
- A03p41140
- A09p21660
